EMBL GEMs Ferrimicrobium acidiphilum DSM 19497: Exchange and demand reactions
Organism: Ferrimicrobium acidiphilum DSM 19497
97 reactions.

Boundary reactions, extracellular space, both ways: (S)-Propane-1,2-diol; D-Glucose; H2O; H+; L-alanine-D-glutamate-meso-2,6-diaminoheptanedioate; 4-Aminobenzoate; Chloride; Dextrin; L-Arabinose; 4-Aminobutanoate; Acetoacetate; Acetaldehyde; Phosphate; R Acetoin; Acetyl-cystine-bimane; Adenosine; Inosine; Ammonium; D-Alanyl-D-alanine; L-Asparagine; D-Alanine; L-Arginine; Cys-Gly; Maltose; N-Acetyl-D-glucosamine(anhydrous)N-Acetylmuramic acid; D Arabinose; Fe3+; L-Lysine; Ornithine; Arsenite; Arsenate; Potassium; Methanol; Bimane; Benzoate; Calcium; Choline sulfate; Citrate; Magnesium; Mn2+; Co2+; Zinc; Succinate; CO2; Carbon monoxide; Cytosine; Cu2+; O2; Diacetyl; Deoxyadenosine; Decanoate (n-C10:0); Dihydroxyacetone; Deoxyribose; Enterochelin; Fe-enterobactin; D-Glucuronate; D-Glyceraldehyde; Glycine betaine; Glycerol; Guanosine; Hydrogen sulfide; 4-Hydroxyphenylacetate; L-Isoleucine; Maltoheptaose; D-Mannose 6-phosphate; Two linked disacharide pentapeptide murein units (uncrosslinked, middle of chain); Two disacharide linked murein units, pentapeptide crosslinked tetrapeptide (A2pm->D-ala) (middle of chain); Three disacharide linked murein units (pentapeptide crosslinked tetrapeptide (A2pm->D-ala) tetrapeptide corsslinked tetrapeptide (A2pm->D-ala)) (middle of chain); Two disacharide linked murein units, tetrapeptide corsslinked tetrapeptide (A2pm->D-ala) (middle of chain); Three disacharide linked murein units (tetrapeptide crosslinked tetrapeptide (A2pm->D-ala) & tetrapeptide corsslinked tetrapeptide (A2pm->D-ala)) (middle of chain); Two linked disacharide pentapeptide and tetrapeptide murein units (uncrosslinked, middle of chain); Two linked disacharide tetrapeptide murein units (uncrosslinked, middle of chain); Two linked disacharide tetrapeptide and tripeptide murein units (uncrosslinked, middle of chain); Two linked disacharide pentapeptide and tripeptide murein units (uncrosslinked, middle of chain); NMN; N Ribosylnicotinamide C11H15N2O5; Undecaprenyl diphosphate galactose-rhamnose-mannose-abequose-acetyl; Octanoate (n-C8:0); Phthiocerol dimycocerosate A (Mtb); L-Prolinylglycine; Putrescine; Urate; Urea; D-Ribose; Salmochelin-S4; D-Sorbitol; Sulfite; Sucrose; D-tartrate; Thiamin; Trehalose; Thiosulfate; Trithionate; Xanthosine; D-Xylose; L-Xylulose.
Boundary reactions, cytosol, leaves the system: Heme O.